MapMan bin: Coenzyme metabolism > S-adenosyl methionine (SAM) cycle > S-adenosyl methionine synthetase
Species: Miscanthus sinensis
Database: MapMan bin assignment (PLAZA 5.0)
Identifier: 7.3.1
Parent bin: Coenzyme metabolism > S-adenosyl methionine (SAM) cycle

Genes assigned to this bin (6):
Misin05G145900, Misin06G049000, Misin06G119700, Misin06G133000, Misin17G038000, MisinT386500
